Ethanolamine degradation in Pseudomonas bijieensis

Class: Amine and polyamine degradation. Proteins placed by automatic annotation (unreviewed entries).

Member: ethanolamine ammonia-lyase (EC 4.3.1.7). Genes: eutC (GN234_21965, A0A6N1CGF2), eutB (GN234_21970, A0A6N1CJ96)
  ethanolamine = acetaldehyde + NH4(+) [RHEA:15313]
